Reactions with no subsystem in Bacteroides sp 1 1 6
Subsystem of AGORA2 Bacteroides sp 1 1 6, a genome-scale metabolic model of Bacteroides sp 1 1 6, version 2.01. It holds 13 reactions and 3 genes.

- ADP [cytosol] + 4 H+ [periplasm] + phosphate [cytosol] → ATP [cytosol] + H2O [cytosol] + 3 H+ [cytosol]. ATP synthase (four protons for one ATP), periplasmatic, no gene assigned.
- 2 H+ [cytosol] + 0.5 O2 [cytosol] + Ubiquinol-8 [cytosol] → H2O [cytosol] + 2 H+ [periplasm] + Ubiquinone-8 [cytosol]. cytochrome oxidase bd (ubiquinol-8: 2 protons), periplasmatic, no gene assigned.
- Reduced ferredoxin → Oxidized ferredoxin + Hydrogen in the cytosol. hydrogen:ferredoxin oxidoreductase (EC 1.12.7.2), no gene assigned.
- Hydrogen [cytosol] + 2 H+ [cytosol] + Ubiquinone-8 [cytosol] → 2 H+ [periplasm] + Ubiquinol-8 [cytosol]. hydrogenase (ubiquinone-8: 2 protons), periplasmatic, no gene assigned.
- H+ + NADH + Ubiquinone-8 → NAD+ + Ubiquinol-8 in the cytosol. NADH dehydrogenase (ubiquinone-8 ) (EC 1.6.5.3), encoded by 469586.3.peg.4583 or 469586.3.peg.4591.
- 4.5 H+ [cytosol] + NADH [cytosol] + Ubiquinone-8 [cytosol] → 3.5 H+ [periplasm] + NAD+ [cytosol] + Ubiquinol-8 [cytosol]. NADH dehydrogenase (ubiquinone-8 & 3.5 protons), periplasmatic, no gene assigned.
- 2-Demethylmenaquinone 8 + H+ + NADH → 2-Demethylmenaquinol 8 + NAD+ in the cytosol. NADH dehydrogenase (demethylmenaquinone-8 & 0 protons) (EC 1.6.5.3), encoded by 469586.3.peg.4583 or 469586.3.peg.4591.
- 2 H+ [periplasm] + Nitrite [periplasm] + 3 Ubiquinol-8 [cytosol] → 2 H2O [periplasm] + Ammonium [periplasm] + 3 Ubiquinone-8 [cytosol]. Ammonia-forming cytochrome c nitrite reductase, periplasmic (Ubiquinol), periplasmatic, no gene assigned.
- 6 Ferricytochrome c + 2 H2O + Ammonium ⇌ 6 Ferrocytochrome C + 8 H+ + Nitrite in the cytosol. Cytochrome c nitrite reductase (EC 1.7.2.2), encoded by 469586.3.peg.4456.
- 0.0078094 acyl carrier protein + 0.092476 Peptidoglycan polymer (n subunits) + 0.50006 L-alanine + 0.0078094 S-Adenosyl-L-methionine + 0.28827 L-arginine + 0.23468 L-asparagine + 0.23468 L-aspartate + 40.1701 ATP + 0.0078094 calcium(2+) + 0.0078094 Chloride + 0.0078094 CoA + 0.0078094 Co2+ + 0.025039 core oligosaccharide lipid A + 0.12988 CTP + 0.0078094 Cu2+ + 0.08898 L-cysteine + 0.011747 dATP + 0.011747 dCTP + 0.011747 dGTP + DNA replication + 0.02504 dTDP-L-rhamnose + 0.011747 dTTP + 0.0078094 FAD + 0.0078094 Fe2+ + 0.0078094 Fe3+ + 0.25601 L-glutamine + 0.25601 L-glutamate + 0.5958 Glycine + 0.2091 GTP + 34.7965 H2O + 0.092623 L-histidine + 0.28255 L-isoleucine + 0.0078094 potassium + 0.02504 KDO(2)-lipid IV(A) with laurate + 0.43866 L-leucine + 0.33355 L-lysine + 0.14934 L-methionine + 0.0078094 magnesium + 0.0078094 Mn2+ + 0.0078094 NAD+ + 0.0078094 NADP+ + 0.18056 L-phenylalanine + 0.21543 L-proline + Protein biosynthesis + 0.0078094 Pyridoxal 5-phosphate + 0.0078094 Riboflavin + RNA transcription + 0.2097 L-serine + 0.0078094 sulfate + 0.24665 L-threonine + 0.055157 L-tryptophan + 0.13425 L-tyrosine + 0.092476 Undecaprenyl diphosphate + 0.14027 UTP + 0.4116 L-valine + 0.0078094 Zinc → 0.092476 Peptidoglycan polymer (n-1 subunits) + 40 ADP + 0.0078094 apoprotein + Produced biomass + 40 H+ + 39.9922 phosphate + 0.6024 Diphosphate in the cytosol. biomass525, no gene assigned.
- 2 H+ [cytosol] + Menaquinol 8 [cytosol] + 0.5 O2 [cytosol] → H2O [cytosol] + 2 H+ [periplasm] + Menaquinone 8 [cytosol]. cytochrome oxidase bd (menaquinol-8: 2 protons), periplasmatic, no gene assigned.
- H+ + Menaquinone 8 + NADH → Menaquinol 8 + NAD+ in the cytosol. NADH dehydrogenase (menaquinone-8 & 0 protons) (EC 1.6.5.3), encoded by 469586.3.peg.4583 or 469586.3.peg.4591.
- 2 H+ [periplasm] + 3 Menaquinol 8 [cytosol] + Nitrite [periplasm] → 2 H2O [periplasm] + 3 Menaquinone 8 [cytosol] + Ammonium [periplasm]. Ammonia-forming cytochrome c nitrite reductase, periplasmic (Menaquinol), periplasmatic, no gene assigned.

Genes: 469586.3.peg.4583, 469586.3.peg.4591, 469586.3.peg.4456